# Protein biosynthesis > organelle machinery > plastidial ribosome > small ribosomal subunit proteome > component psRPS6

Organism: Dioscorea dumetorum
Source: MapMan bin assignment (PLAZA 5.0)

Genes assigned to this bin (1):
- DDU731G0005

Identifier: 17.7.2.2.6
Parent bin: Protein biosynthesis > organelle machinery > plastidial ribosome > small ribosomal subunit proteome
